MapMan bin: Cellular respiration > oxidative phosphorylation > cytochrome c oxidase complex > core components > component COX5b
Species: Phyllostachys edulis
Database: MapMan bin assignment (PLAZA 5.0)
Identifier: 2.4.5.1.4
Parent bin: Cellular respiration > oxidative phosphorylation > cytochrome c oxidase complex > core components

Genes assigned to this bin (4):
PH02Gene12973, PH02Gene13551, PH02Gene12974, PH02Gene29217
